One subsystem of Gut microbiome atlas model msp_1251, a genome-scale metabolic model of unclassified Oscillibacter (metagenomic species pangenome msp_1251): 3 reactions.
The model file names no subsystems; reactions are grouped by the subsystem or pathway that their identifiers have in BiGG, VMH, KEGG or MetaCyc, so a group may be only a fragment of its pathway.

reaction | equation | compartment | EC | gene rule | PMID
beta-Aminopropion aldehyde:NAD+ oxidoreductase | H2O + NAD + 3-Aminopropanal => NADH + 2 H+ + beta-Alanine | cytosol | 1.2.1.3 | - | -
(R)-Pantoate:beta-alanine ligase (AMP-forming) | ATP + beta-Alanine + Pantoate => PPi + AMP + PAN | cytosol | 6.3.2.1 | - | -
Propanoyl-CoA:(acceptor) 2,3-oxidoreductase | Acrylyl-CoA + FADH2 => FAD + Propionyl-CoA | cytosol | 1.3.99.3 | - | -

Subsystem: beta-Alanine metabolism